Coenzyme A biosynthesis in Fervidobacterium nodosum Rt17-B1

Class: Cofactor biosynthesis. Proteins placed by automatic annotation (unreviewed entries).

Sub-pathway: CoA from (R)-pantothenate
Step 3 of 5: phosphopantothenoylcysteine decarboxylase (EC 4.1.1.36); phosphopantothenate--cysteine ligase (CTP) (EC 6.3.2.5). Genes: coaBC (Fnod_1467, A7HN27)
  N-[(R)-4-phosphopantothenoyl]-L-cysteine + H(+) = (R)-4'-phosphopantetheine + CO2 [RHEA:16793]
  (R)-4'-phosphopantothenate + L-cysteine + CTP = N-[(R)-4-phosphopantothenoyl]-L-cysteine + CMP + diphosphate + H(+) [RHEA:19397]
Step 4 of 5: pantetheine-phosphate adenylyltransferase (EC 2.7.7.3). Genes: coaD (Fnod_0668, A7HKU0)
  (R)-4'-phosphopantetheine + ATP + H(+) = 3'-dephospho-CoA + diphosphate [RHEA:19801]
Step 5 of 5: dephospho-CoA kinase (EC 2.7.1.24). Genes: coaE (Fnod_0876, A7HLE5)
  3'-dephospho-CoA + ATP = ADP + CoA + H(+) [RHEA:18245]
